A KEGG organism pathway
Organism: Torulaspora globosa (Eukaryotes > Fungi > Ascomycetes > Saccharomycetes)
Genes are placed on KEGG's reference pathway by orthology. The organism may not use every step.

Reactions:
* Phenylpyruvate <=> L-Phenylalanine. L-Phenylalanine + 2-Oxoglutarate <=> Phenylpyruvate + L-Glutamate (R00694, EC 2.6.1.1, 2.6.1.5, 2.6.1.57, 2.6.1.9). Catalysed by histidinol-phosphate aminotransferase: HG536_0B03110; aromatic amino acid aminotransferase I / 2-aminoadipate transaminase: HG536_0D05130; aromatic amino acid aminotransferase II: HG536_0G04140; aspartate aminotransferase, cytoplasmic: HG536_0A03510; aspartate aminotransferase, mitochondrial: HG536_0A04060.
* Phenylpyruvate => Phenylacetaldehyde. Phenylpyruvate <=> Phenylacetaldehyde + CO2 (R01377, EC 4.1.1.-). Catalysed by phenylpyruvate decarboxylase: HG536_0F02590.
* 2-Phenylacetamide => Phenylacetic acid. 2-Phenylacetamide + H2O <=> Phenylacetic acid + Ammonia (R02540, EC 3.5.1.4). Catalysed by amidase: HG536_0C03700, HG536_0H01720.
* L-Phenylalanine <=> Phenylpyruvate. L-Phenylalanine + Pyruvate <=> Phenylpyruvate + L-Alanine (R00692, EC 2.6.1.58). Catalysed by aromatic amino acid aminotransferase II: HG536_0G04140.

The pathway described above: Phenylalanine metabolism - Torulaspora globosa
KEGG pathway tgb00360
Class: Metabolism > Amino acid metabolism
